Organism: Cenchrus purpureus
Source: MapMan bin assignment (PLAZA 5.0)

Genes assigned to this bin (3):
- GWHGAORA006109
- GWHGAORA006131
- GWHGAORA049745

MapMan bin: Vesicle trafficking > ER export trafficking > vesicle tethering > TRAPP-I tethering complex > component TRAPPC3/BET3
Identifier: 22.1.3.1.3
Parent bin: Vesicle trafficking > ER export trafficking > vesicle tethering > TRAPP-I tethering complex
